Entner-Doudoroff pathway in Aureimonas phyllosphaerae

Class: Carbohydrate metabolism. Proteins placed by automatic annotation (unreviewed entries).

Member: phosphogluconate dehydratase (EC 4.2.1.12). Genes: edd (GGR05_002611, A0A7W6BT81)
  6-phospho-D-gluconate = 2-dehydro-3-deoxy-6-phospho-D-gluconate + H2O [RHEA:17277]
